Serine biosynthesis in Erysipelothrix rhusiopathiae Fujisawa

Genome GCF_000270085.1 (Erysipelotrichia); 2 of 4 orthologous groups present.

- SerB, Phosphoserine phosphatase (COG0560; EC 3.1.3.3): ERH_RS08030 (WP_003774408.1, 183 aa)
- GlyA, Glycine/serine hydroxymethyltransferase (COG0112; EC 2.1.2.1): ERH_RS08255 (WP_003774325.1, 410 aa)
Not found in this genome: SerA (COG0111), SerC (COG1932)
